Organism: Horticoccus luteus KSB-15, genome GCF_019464535.1 (Verrucomicrobiota); 1 of 18 orthologous groups of one pathway present.

- TraF, Type IV secretion/DNA transfer system protease TraF (COG4959): K0B96_RS08385 (WP_220166033.1, 432 aa)
Not found in this genome: VirB1 (COG6031), VirB2 (COG3838), VirB3 (COG3702), VirB4 (COG3451), VirB5 (COG6032), VirB6 (COG3704), VirB7 (COG6033), VirB8 (COG3736), VirB9 (COG3504), VirB10 (COG2948), VirB11 (COG0630), VirD2 (COG3843), VirD4 (COG3505), VirJ (COG3946), TrbD (COG5268), TrbF (COG3701), TrbL (COG3846)

Pathway or system: Type IV secretion system.
